2-deoxy-D-ribose 1-phosphate degradation in Enemella dayhoffiae

Class: Carbohydrate degradation. Proteins placed by automatic annotation (unreviewed entries).

Sub-pathway: D-glyceraldehyde 3-phosphate and acetaldehyde from 2-deoxy-alpha-D-ribose 1-phosphate
Step 2 of 2: deoxyribose-phosphate aldolase (EC 4.1.2.4). Genes: deoC (CGZ93_14800, A0A255GVJ7)
  2-deoxy-D-ribose 5-phosphate = D-glyceraldehyde 3-phosphate + acetaldehyde [RHEA:12821]
